Pentose phosphate pathway in Hyphomonas chukchiensis

Class: Carbohydrate degradation. Proteins placed by automatic annotation (unreviewed entries).

Sub-pathway: D-ribose 5-phosphate from D-ribulose 5-phosphate (non-oxidative stage)
Step 1 of 1: ribose-5-phosphate isomerase (EC 5.3.1.6). Genes: rpiA (HY30_14975, A0A062UQR4)
  aldehydo-D-ribose 5-phosphate = D-ribulose 5-phosphate [RHEA:14657]

Sub-pathway: D-glyceraldehyde 3-phosphate and beta-D-fructose 6-phosphate from D-ribose 5-phosphate and D-xylulose 5-phosphate (non-oxidative stage)
Step 2 of 3: transaldolase (EC 2.2.1.2). Genes: tal (HY30_09785, A0A062U834), tal (HY30_02520, A0A062URA9)
  D-sedoheptulose 7-phosphate + D-glyceraldehyde 3-phosphate = D-erythrose 4-phosphate + beta-D-fructose 6-phosphate [RHEA:17053]

Sub-pathway: D-ribulose 5-phosphate from D-glucose 6-phosphate (oxidative stage)
Step 1 of 3: glucose-6-phosphate dehydrogenase (NADP(+)) (EC 1.1.1.49); glucose-6-phosphate dehydrogenase [NAD(P)(+)] (EC 1.1.1.363). Genes: zwf (HY30_10085, A0A062U0H5)
  D-glucose 6-phosphate + NADP(+) = 6-phospho-D-glucono-1,5-lactone + NADPH + H(+) [RHEA:15841]
Step 2 of 3: 6-phosphogluconolactonase (EC 3.1.1.31). Genes: pgl (HY30_10090, A0A062U0I3)
  6-phospho-D-glucono-1,5-lactone + H2O = 6-phospho-D-gluconate + H(+) [RHEA:12556]
